Organism: Dioscorea dumetorum
Source: MapMan bin assignment (PLAZA 5.0)

Genes assigned to this bin (1):
- DDU444G0120

MapMan bin: Protein translocation > nucleus > nucleocytoplasmic transport > cargo receptor activities > export karyopherin (XPO7)
Identifier: 23.5.1.2.14
Parent bin: Protein translocation > nucleus > nucleocytoplasmic transport > cargo receptor activities
